Regulon: evm_27.TU.AmTr_v1.0_scaffold00197.11 targets
Species: Amborella trichopoda
Database: PlantRegMap
Method: promoter scan with the factor's binding motif, no further support

Genes with the motif in their promoter (83):
evm_27.TU.AmTr_v1.0_scaffold00082.10, evm_27.TU.AmTr_v1.0_scaffold00110.82, evm_27.TU.AmTr_v1.0_scaffold00028.108, evm_27.TU.AmTr_v1.0_scaffold00002.385, evm_27.TU.AmTr_v1.0_scaffold00160.28, evm_27.TU.AmTr_v1.0_scaffold00010.381, evm_27.TU.AmTr_v1.0_scaffold00032.174, evm_27.TU.AmTr_v1.0_scaffold00019.154, evm_27.TU.AmTr_v1.0_scaffold00099.161, evm_27.TU.AmTr_v1.0_scaffold00118.6, evm_27.TU.AmTr_v1.0_scaffold00010.85, evm_27.TU.AmTr_v1.0_scaffold00066.195, evm_27.TU.AmTr_v1.0_scaffold00137.40, evm_27.TU.AmTr_v1.0_scaffold00028.74, evm_27.TU.AmTr_v1.0_scaffold00024.210, evm_27.TU.AmTr_v1.0_scaffold00130.53, evm_27.TU.AmTr_v1.0_scaffold00016.171, evm_27.TU.AmTr_v1.0_scaffold00139.12, evm_27.TU.AmTr_v1.0_scaffold00141.8, evm_27.TU.AmTr_v1.0_scaffold00003.64, evm_27.TU.AmTr_v1.0_scaffold00082.9, evm_27.TU.AmTr_v1.0_scaffold00027.54, evm_27.TU.AmTr_v1.0_scaffold00010.53, evm_27.TU.AmTr_v1.0_scaffold00021.210, evm_27.TU.AmTr_v1.0_scaffold00102.73,
evm_27.TU.AmTr_v1.0_scaffold00031.86, evm_27.TU.AmTr_v1.0_scaffold00197.13, evm_27.TU.AmTr_v1.0_scaffold00057.247, evm_27.TU.AmTr_v1.0_scaffold00051.61, evm_27.TU.AmTr_v1.0_scaffold00445.1, evm_27.TU.AmTr_v1.0_scaffold00021.143, evm_27.TU.AmTr_v1.0_scaffold00037.55, evm_27.TU.AmTr_v1.0_scaffold00084.27, evm_27.TU.AmTr_v1.0_scaffold00019.106, evm_27.TU.AmTr_v1.0_scaffold00001.409, evm_27.TU.AmTr_v1.0_scaffold00662.1, evm_27.TU.AmTr_v1.0_scaffold00117.60, evm_27.TU.AmTr_v1.0_scaffold00012.298, evm_27.TU.AmTr_v1.0_scaffold00003.101, evm_27.TU.AmTr_v1.0_scaffold00092.77, evm_27.TU.AmTr_v1.0_scaffold00085.84, evm_27.TU.AmTr_v1.0_scaffold00065.18, evm_27.TU.AmTr_v1.0_scaffold00013.187, evm_27.TU.AmTr_v1.0_scaffold00048.104, evm_27.TU.AmTr_v1.0_scaffold00021.177, evm_27.TU.AmTr_v1.0_scaffold00010.55, evm_27.TU.AmTr_v1.0_scaffold00024.237, evm_27.TU.AmTr_v1.0_scaffold00040.285, evm_27.TU.AmTr_v1.0_scaffold00129.53, evm_27.TU.AmTr_v1.0_scaffold00030.21,
evm_27.TU.AmTr_v1.0_scaffold00153.37, evm_27.TU.AmTr_v1.0_scaffold00001.452, evm_27.TU.AmTr_v1.0_scaffold00058.29, evm_27.TU.AmTr_v1.0_scaffold00057.28, evm_27.TU.AmTr_v1.0_scaffold00021.116, evm_27.TU.AmTr_v1.0_scaffold00003.222, evm_27.TU.AmTr_v1.0_scaffold00037.140, evm_27.TU.AmTr_v1.0_scaffold00100.32, evm_27.TU.AmTr_v1.0_scaffold00094.12, evm_27.TU.AmTr_v1.0_scaffold00027.56, evm_27.TU.AmTr_v1.0_scaffold00124.16, evm_27.TU.AmTr_v1.0_scaffold00092.80, evm_27.TU.AmTr_v1.0_scaffold00038.8, evm_27.TU.AmTr_v1.0_scaffold00071.48, evm_27.TU.AmTr_v1.0_scaffold00050.38, evm_27.TU.AmTr_v1.0_scaffold00019.104, evm_27.TU.AmTr_v1.0_scaffold00030.123, evm_27.TU.AmTr_v1.0_scaffold00010.54, evm_27.TU.AmTr_v1.0_scaffold00193.8, evm_27.TU.AmTr_v1.0_scaffold00092.159, evm_27.TU.AmTr_v1.0_scaffold00092.67, evm_27.TU.AmTr_v1.0_scaffold00002.144, evm_27.TU.AmTr_v1.0_scaffold00016.80, evm_27.TU.AmTr_v1.0_scaffold00041.221, evm_27.TU.AmTr_v1.0_scaffold00051.62,
evm_27.TU.AmTr_v1.0_scaffold00117.64, evm_27.TU.AmTr_v1.0_scaffold00109.27, evm_27.TU.AmTr_v1.0_scaffold00004.103, evm_27.TU.AmTr_v1.0_scaffold00154.29, evm_27.TU.AmTr_v1.0_scaffold00056.1, evm_27.TU.AmTr_v1.0_scaffold04985.1, evm_27.TU.AmTr_v1.0_scaffold00066.43, evm_27.TU.AmTr_v1.0_scaffold00022.275
